Protein translocation > chloroplast > thylakoid membrane SRP insertion system > SRP43-SRP54 transit complex > component cpSRP43
Chlamydomonas reinhardtii, MapMan bin assignment (PLAZA 5.0)

Identifier: 23.1.7.3.1
Parent bin: Protein translocation > chloroplast > thylakoid membrane SRP insertion system > SRP43-SRP54 transit complex

Genes assigned to this bin (1):
- CHLRE_04g231026v5 (uncharacterized protein)
